1-deoxy-D-xylulose 5-phosphate biosynthesis in Polynucleobacter victoriensis

Class: Metabolic intermediate biosynthesis. Proteins placed by automatic annotation (unreviewed entries).

Sub-pathway: 1-deoxy-D-xylulose 5-phosphate from D-glyceraldehyde 3-phosphate and pyruvate
Step 1 of 1: 1-deoxy-D-xylulose-5-phosphate synthase (EC 2.2.1.7). Genes: dxs (SAMN06295916_1256, A0A212THF3)
  D-glyceraldehyde 3-phosphate + pyruvate + H(+) = 1-deoxy-D-xylulose 5-phosphate + CO2 [RHEA:12605]
